MapMan bin: Photosynthesis > photophosphorylation > linear electron flow > ferredoxin-NADP reductase (FNR) activity > FNR membrane-tethering > FNR-recruitment protein (TROL)
Species: Musa acuminata
Database: MapMan bin assignment (PLAZA 5.0)
Identifier: 1.1.5.2.2.1
Parent bin: Photosynthesis > photophosphorylation > linear electron flow > ferredoxin-NADP reductase (FNR) activity > FNR membrane-tethering

Genes assigned to this bin (1):
- Ma10_g14600
